Organism: Chionoecetes opilio. Proteins placed by automatic annotation (unreviewed entries).

Sub-pathway: acetoacetate and fumarate from L-phenylalanine
Step 1 of 6: phenylalanine 4-monooxygenase (EC 1.14.16.1). Genes: Hn (GWK47_005684, A0A8J4YMB4)
  (6R)-L-erythro-5,6,7,8-tetrahydrobiopterin + L-phenylalanine + O2 = (4aS,6R)-4a-hydroxy-L-erythro-5,6,7,8-tetrahydrobiopterin + L-tyrosine [RHEA:20273]
Step 6 of 6: fumarylacetoacetase (EC 3.7.1.2). Genes: Fah_0 (GWK47_005591, A0A8J4Y8P8), Fah_1 (GWK47_005592, A0A8J4YHH2), FAH (GWK47_043958, A0A8J4YJY1)
  4-fumarylacetoacetate + H2O = acetoacetate + fumarate + H(+) [RHEA:10244]

Not placed at a step:
Other members. Genes: hgo (GWK47_037485, A0A8J4YPC3)

Pathway: L-phenylalanine degradation (amino-acid degradation) in Chionoecetes opilio.
